Folate transport and metabolism - Photorhabdus thracensis
KEGG pathway ptt04981
Organism: Photorhabdus thracensis (Prokaryotes > Bacteria > Enterobacteria > Photorhabdus)
The steps and any description are KEGG's general ones. This genome's genes are matched to them by orthology.
Class: Organismal Systems > Digestive system

[Genes]
  VY86_14530: 5-formyltetrahydrofolate cyclo-ligase [K01934; EC 6.3.3.2]
  folA (VY86_04885): dihydrofolate reductase [K00287; EC 1.5.1.3]
  VY86_00875: serine hydroxymethyltransferase [K00600; EC 2.1.2.1]
  VY86_04785: thymidylate synthase [K00560; EC 2.1.1.45]
